A KEGG organism pathway
Organism: Candidatus Sulfurimonas marisnigri (Prokaryotes > Bacteria > Campylobacterota > Sulfurimonas)
Derived from the reference map by orthology, which does not show that the pathway is active here.

Reaction sequence 1
1) Pyruvate + Thiamin diphosphate => 2-(alpha-Hydroxyethyl)thiamine diphosphate. Pyruvate + Thiamin diphosphate <=> 2-(alpha-Hydroxyethyl)thiamine diphosphate + CO2 (R00014, EC 1.2.4.1). Catalysed by pyruvate dehydrogenase E1 component subunit alpha: pdhA (HUE87_11675); pyruvate dehydrogenase E1 component subunit beta: HUE87_11680.
2) 2-(alpha-Hydroxyethyl)thiamine diphosphate + Enzyme N6-(lipoyl)lysine <=> [Dihydrolipoyllysine-residue acetyltransferase] S-acetyldihydrolipoyllysine + Thiamin diphosphate (R03270, EC 1.2.4.1). Catalysed by pyruvate dehydrogenase E1 component subunit alpha: pdhA; pyruvate dehydrogenase E1 component subunit beta: HUE87_11680.
3) [Dihydrolipoyllysine-residue acetyltransferase] S-acetyldihydrolipoyllysine <=> Acetyl-CoA + Enzyme N6-(dihydrolipoyl)lysine. Acetyl-CoA + Enzyme N6-(dihydrolipoyl)lysine <=> CoA + [Dihydrolipoyllysine-residue acetyltransferase] S-acetyldihydrolipoyllysine (R02569, EC 2.3.1.12). Catalysed by pyruvate dehydrogenase E2 component (dihydrolipoyllysine-residue acetyltransferase): HUE87_11685.
* Alternative to steps 1-3: Pyruvate => Acetyl-CoA. Pyruvate + CoA + NAD+ <=> Acetyl-CoA + CO2 + NADH + H+ (R00209, EC 1.2.1.104). Catalysed by pyruvate dehydrogenase E1 component subunit alpha: pdhA; pyruvate dehydrogenase E1 component subunit beta: HUE87_11680; dihydrolipoyl dehydrogenase: HUE87_05230, lpdA (HUE87_11655); pyruvate dehydrogenase E2 component (dihydrolipoyllysine-residue acetyltransferase): HUE87_11685. Alternatively: 2 Reduced ferredoxin + Acetyl-CoA + CO2 + 2 H+ <=> 2 Oxidized ferredoxin + Pyruvate + CoA (R01196, EC 1.2.7.1, 1.2.7.11). Catalysed by pyruvate ferredoxin oxidoreductase alpha subunit: HUE87_03685, HUE87_03775, HUE87_11520; pyruvate ferredoxin oxidoreductase beta subunit: HUE87_03690, HUE87_03780, HUE87_11515; pyruvate ferredoxin oxidoreductase delta subunit: HUE87_03700, HUE87_03765, HUE87_11525; pyruvate ferredoxin oxidoreductase gamma subunit: HUE87_03695, HUE87_03785, HUE87_11530; 2-oxoglutarate/2-oxoacid ferredoxin oxidoreductase subunit alpha: HUE87_06710; 2-oxoglutarate/2-oxoacid ferredoxin oxidoreductase subunit beta: HUE87_06705.
4) Enzyme N6-(dihydrolipoyl)lysine <=> Enzyme N6-(lipoyl)lysine. Enzyme N6-(dihydrolipoyl)lysine + NAD+ <=> Enzyme N6-(lipoyl)lysine + NADH + H+ (R07618, EC 1.8.1.4). Catalysed by dihydrolipoyl dehydrogenase: HUE87_05230, lpdA.

Reaction sequence 2
1) Acetyl-CoA <=> Acetyl phosphate. Acetyl-CoA + Orthophosphate <=> CoA + Acetyl phosphate (R00230, EC 2.3.1.8). Catalysed by phosphate acetyltransferase: pta (HUE87_09570).
2) Acetyl phosphate <=> Acetate. ATP + Acetate <=> ADP + Acetyl phosphate (R00315, EC 2.7.2.1). Catalysed by acetate kinase: HUE87_09565.

Further reactions
* Oxaloacetate <=> (S)-Malate. (S)-Malate + NAD+ <=> Oxaloacetate + NADH + H+ (R00342, EC 1.1.1.37). Catalysed by malate dehydrogenase: mdh (HUE87_06735).
* Pyruvate <=> Phosphoenolpyruvate. ATP + Pyruvate + H2O <=> AMP + Phosphoenolpyruvate + Orthophosphate (R00199, EC 2.7.9.2). Catalysed by pyruvate, water dikinase: ppsA (HUE87_00360).
* Phosphoenolpyruvate => Pyruvate. ATP + Pyruvate <=> ADP + Phosphoenolpyruvate (R00200, EC 2.7.1.40). Catalysed by pyruvate kinase: pyk (HUE87_01265).
* Acetyl phosphate => Acetate. Acetyl phosphate + H2O <=> Acetate + Orthophosphate (R00317, EC 3.6.1.7). Catalysed by acylphosphatase: HUE87_05925.
* Acetate <=> Acetyl adenylate. ATP + Acetate <=> Diphosphate + Acetyl adenylate (R00316, EC 6.2.1.1). Catalysed by acetyl-CoA synthetase: acs (HUE87_09070), acsA (HUE87_11670).
* Acetyl adenylate <=> Acetyl-CoA. Acetyl adenylate + CoA <=> AMP + Acetyl-CoA (R00236, EC 6.2.1.1). Catalysed by acetyl-CoA synthetase: acs, acsA.
* Acetyl-CoA => (R)-2-Hydroxybutane-1,2,4-tricarboxylate. Acetyl-CoA + H2O + 2-Oxoglutarate <=> (R)-2-Hydroxybutane-1,2,4-tricarboxylate + CoA (R00271, EC 2.3.3.14). Catalysed by homocitrate synthase NifV: nifV (HUE87_07715).
* Pyruvate => Oxaloacetate. ATP + Pyruvate + HCO3- <=> ADP + Orthophosphate + Oxaloacetate (R00344, EC 6.4.1.1). Catalysed by pyruvate carboxylase subunit A: HUE87_03335; pyruvate carboxylase subunit B: HUE87_07645.
* Acetyl-CoA => Malonyl-CoA. ATP + Acetyl-CoA + HCO3- <=> ADP + Orthophosphate + Malonyl-CoA (R00742, EC 6.4.1.2). Catalysed by acetyl-CoA carboxylase carboxyl transferase subunit alpha: accA (HUE87_09995); acetyl-CoA carboxylase carboxyl transferase subunit beta: HUE87_07045.
* Acetyl-CoA => alpha-Isopropylmalate. alpha-Isopropylmalate + CoA <=> Acetyl-CoA + 3-Methyl-2-oxobutanoic acid + H2O (R01213, EC 2.3.3.13). Catalysed by 2-isopropylmalate synthase: leuA (HUE87_11165).
* Oxaloacetate <=> Phosphoenolpyruvate. ATP + Oxaloacetate <=> ADP + Phosphoenolpyruvate + CO2 (R00341, EC 4.1.1.49). Catalysed by phosphoenolpyruvate carboxykinase (ATP): pckA (HUE87_10275).
* Phosphoenolpyruvate => Pyruvate. Nucleoside triphosphate + Pyruvate <=> NDP + Phosphoenolpyruvate (R02320, EC 2.7.1.40). Catalysed by pyruvate kinase: pyk.
* Oxaloacetate => Pyruvate. Oxaloacetate + 2 Sodium cation <=> Pyruvate + CO2 + 2 Sodium cation (R12212, EC 7.2.4.2). Catalysed by oxaloacetate decarboxylase (Na+ extruding) subunit gamma: HUE87_07650; carboxybiotin decarboxylase: HUE87_07640.
* (S)-Malate <=> Fumarate. (S)-Malate <=> Fumarate + H2O (R01082, EC 4.2.1.2). Catalysed by fumarate hydratase, class II: fumC (HUE87_06730).
* Fumarate => Succinate. Quinone + Succinate <=> Hydroquinone + Fumarate (R02164, EC 1.3.5.1). Catalysed by succinate dehydrogenase flavoprotein subunit: HUE87_06120; succinate dehydrogenase iron-sulfur subunit: HUE87_06115; succinate dehydrogenase subunit C: HUE87_06125.
* (S)-Malate <=> Oxaloacetate. (S)-Malate + FAD <=> Oxaloacetate + FADH2 (R01257, EC 1.1.5.4). Catalysed by malate dehydrogenase (quinone): HUE87_09585.
* (R)-S-Lactoylglutathione => (R)-Lactate. (R)-S-Lactoylglutathione + H2O <=> Glutathione + (R)-Lactate (R01736, EC 3.1.2.6). Catalysed by hydroxyacylglutathione hydrolase: HUE87_04925.

Compounds on the reference map, across all species
Pyruvate; Acetyl-CoA; Acetate; Oxaloacetate; Succinate; Formate; Thiamin diphosphate; Phosphoenolpyruvate; Malonyl-CoA; Acetaldehyde; Fumarate; (S)-Malate; (S)-Lactate; Acetyl phosphate; (R)-Lactate; Acetoacetyl-CoA; (S)-Lactaldehyde; Ethanol; Methylglyoxal; (R)-Lactaldehyde; (R)-2-Hydroxybutane-1,2,4-tricarboxylate; (R)-2-Ethylmalate; alpha-Isopropylmalate; Acetylenedicarboxylate; (R)-S-Lactoylglutathione; 2-Hydroxyethylenedicarboxylate; 2-(alpha-Hydroxyethyl)thiamine diphosphate; Acetyl adenylate; 2-Propylmalate; Enzyme N6-(lipoyl)lysine; Enzyme N6-(dihydrolipoyl)lysine; [Dihydrolipoyllysine-residue acetyltransferase] S-acetyldihydrolipoyllysine

The pathway described above: Pyruvate metabolism - Candidatus Sulfurimonas marisnigri
KEGG pathway smas00620
Class: Metabolism > Carbohydrate metabolism

Modules complete in this genome
* Phosphate acetyltransferase-acetate kinase pathway, acetyl-CoA => acetate (M00579)
* Pyruvate oxidation, pyruvate => acetyl-CoA (M00307)

Related pathways
* Glycolysis / Gluconeogenesis; Citrate cycle (TCA cycle); Fatty acid biosynthesis; Alanine, aspartate and glutamate metabolism; Glycine, serine and threonine metabolism; Valine, leucine and isoleucine biosynthesis; Lysine biosynthesis; Glyoxylate and dicarboxylate metabolism; Propanoate metabolism; Butanoate metabolism; Nicotinate and nicotinamide metabolism
